Organism: Shouchella clausii KSM-K16. Proteins placed by automatic annotation (unreviewed entries).

Sub-pathway: thiamine diphosphate from thiamine phosphate
Step 1 of 1: thiamine-phosphate kinase (EC 2.7.4.16). Genes: thiL (ABC0867, Q5WJP9)
  thiamine phosphate + ATP = thiamine diphosphate + ADP [RHEA:15913]

Not placed at a step:
Member: glycine oxidase (EC 1.4.3.19). Genes: goxB (ABC1736, Q5WH84)
  glycine + O2 + H2O = glyoxylate + H2O2 + NH4(+) [RHEA:11532]
Member: aminopyrimidine aminohydrolase (EC 3.5.99.2). Genes: ABC0756 (Q5WK10), tenA (ABC0669, Q5WK97)
  4-amino-5-aminomethyl-2-methylpyrimidine + H2O = 4-amino-5-hydroxymethyl-2-methylpyrimidine + NH4(+) [RHEA:31799]
  thiamine + H2O = 5-(2-hydroxyethyl)-4-methylthiazole + 4-amino-5-hydroxymethyl-2-methylpyrimidine + H(+) [RHEA:17509]

Pathway: thiamine diphosphate biosynthesis (cofactor biosynthesis) in Shouchella clausii KSM-K16.
